Threonine degradation

Organism: Amborella trichopoda
Source: Plant Reactome R-ATR-1119271; GO: L-threonine catabolic process (GO:0006567)

Inferred computationally, by protein orthology, from the curated rice pathway; names of forms and residue numbers follow that pathway's proteins.

Parent pathway: Amino acid catabolism

Steps:

Step 1. Threonine to glycine formation
Inputs: L-Thr
Outputs: Gly + CH3CHO
Compartment: cytosol
Catalyst: LOC18447136, L-allo-threonine aldolase activity (EC 4.1.2.49)
Where:
  L-Thr = L-threonine zwitterion
  Gly = glycine zwitterion
  CH3CHO = acetaldehyde

Participating genes (1): LOC18447136